One subsystem of AGORA2 Neglecta timonensis DSM 102082, a genome-scale metabolic model of Neglecta timonensis DSM 102082, version 2.01: 3 reactions and 2 genes.
Reactions are grouped by the subsystem they have in other AGORA2 strains.

reaction | equation | compartment | EC | gene rule | PMID
Dimethylallyltranstransferase | Dimethylallyl diphosphate + Isopentenyl diphosphate => Geranyl diphosphate + Diphosphate | cytoplasm | 2.5.1.1 | - | -
Geranyltranstransferase | Geranyl diphosphate + Isopentenyl diphosphate => Farnesyl diphosphate + Diphosphate | cytoplasm | 2.5.1.10 | BN3911_RS11565 | -
Farnesyltranstransferase (Trans, Trans, Cis-Geranylgeranyl Diphosphate-Generating) | Farnesyl diphosphate + Isopentenyl diphosphate => Diphosphate + trans,trans,cis-Geranylgeranyl diphosphate | cytoplasm | 2.5.1.- | BN3911_RS10395 | -

Subsystem: Cholesterol metabolism